Organism: Halobacillus mangrovi. Proteins placed by automatic annotation (unreviewed entries).

Sub-pathway: L-alanine and anthranilate from L-kynurenine
Step 1 of 1: kynureninase (EC 3.7.1.3). Genes: kynU (HM131_03585, A0A1W5ZRP1)
  3-hydroxy-L-kynurenine + H2O = 3-hydroxyanthranilate + L-alanine + H(+) [RHEA:25143]
  L-kynurenine + H2O = anthranilate + L-alanine + H(+) [RHEA:16813]

Pathway: L-kynurenine degradation (amino-acid degradation) in Halobacillus mangrovi.
